Lactobacillus crispatus PRL2021
===============================

Carbohydrate-active enzymes of this genome, by CAZy family (locus or protein name [GenBank protein]).
Taxonomy ID: 47770
Lineage: cellular organisms; Bacteria; Bacillati; Bacillota; Bacilli; Lactobacillales; Lactobacillaceae; Lactobacillus
Glycoside Hydrolases (GH) in 29 proteins; GlycosylTransferases (GT) in 21 proteins; Carbohydrate Esterases (CE) in 3 proteins; Carbohydrate-Binding Modules (CBM) in 6 proteins

GH1 (4): PRL2021_1478 [QPP17605.1]; PRL2021_1487 [QPP17614.1]; PRL2021_1729 [QPP17849.1]; PRL2021_1475 [QPP17602.1]
GH2 (1): PRL2021_0748 [QPP16919.1]
GH8 (2): PRL2021_0107 [QPP16298.1]; PRL2021_1450 [QPP17581.1]
GH13 (4): PRL2021_0270 [QPP16455.1]; PRL2021_0768 [QPP16937.1]; PRL2021_1243 [QPP17383.1]; PRL2021_2248 [QPP18339.1]
GH25 (4): PRL2021_1840 [QPP17954.1]; PRL2021_2304 [QPP18393.1]; PRL2021_0835 [QPP16994.1]; PRL2021_1205 [QPP17349.1]
GH31 (2): PRL2021_0145 [QPP16336.1]; PRL2021_2168 [QPP18263.1]
GH32 (1): PRL2021_0432 [QPP16615.1]
GH36 (1): PRL2021_0767 [QPP16936.1]
GH42 (1): PRL2021_0755 [QPP16924.1]
GH65 (1): PRL2021_2246 [QPP18337.1]
GH73 (2): PRL2021_1936 [QPP18046.1]; PRL2021_0191 [QPP16382.1]
GH170 (3): PRL2021_2287 [QPP18376.1]; PRL2021_1027 [QPP17177.1]; PRL2021_0498 [QPP16681.1]
GHnc (1): PRL2021_0999 [QPP17151.1]
GT2 (4): PRL2021_0106 (fragment) [QPP16297.1]; PRL2021_1451 [QPP17582.1]; PRL2021_1576 [QPP17700.1]; PRL2021_0125 [QPP16316.1]
GT4 (3): PRL2021_0484 [QPP16667.1]; PRL2021_0483 [QPP16666.1]; PRL2021_1946 [QPP18056.1]
GT8 (4): PRL2021_0075 (fragment) [QPP16268.1]; PRL2021_0078 [QPP16271.1]; PRL2021_0074 [QPP16267.1]; PRL2021_0395 (fragment) [QPP16578.1]
GT26 (1): PRL2021_1947 [QPP18057.1]
GT28 (1): PRL2021_1550 [QPP17674.1]
GT32 (1): PRL2021_1938 [QPP18048.1]
GT51 (2): PRL2021_1172 [QPP17316.1]; PRL2021_0550 [QPP16731.1]
GT101 (3): PRL2021_0410 (fragment) [QPP16593.1]; PRL2021_0407 (fragment) [QPP16590.1]; PRL2021_0409 (fragment) [QPP16592.1]
GT119 (2): PRL2021_1523 [QPP17647.1]; PRL2021_1590 [QPP17714.1]
CE9 (3): PRL2021_0708 (fragment) [QPP16883.1]; PRL2021_0146 [QPP16337.1]; PRL2021_0709 (fragment) [QPP16884.1]
CBM34+GH13 (1): PRL2021_2247 [QPP18338.1]
CBM41+CBM48+GH13 (1): PRL2021_0794 [QPP16959.1]
CBM50 (3): PRL2021_0987 [QPP17139.1]; PRL2021_1000 [QPP17152.1]; PRL2021_1321 [QPP17457.1]